One subsystem of 16bestgem Fragilariopsis cylindrus, a genome-scale metabolic model of Fragilariopsis cylindrus: 3 reactions and 12 genes.

- a 7,8-dihydrofolate + NADPH + H+ → a tetrahydrofolate + NADP+ in the cytosol. dihydrofolate reductase, encoded by (FRACYDRAFT_267679) or (FRACYDRAFT_237751) or (FRACYDRAFT_241673) or (FRACYDRAFT_157897) or (FRACYDRAFT_180826) or (FRACYDRAFT_258999).
- (7,8-dihydropterin-6-yl)methyl diphosphate + 4-aminobenzoate → 7,8-dihydropteroate + diphosphate in the cytosol. Dihydropteroate synthase, encoded by FRACYDRAFT_269865.
- L-glutamate + 7,8-dihydropteroate + ATP → H+ + 7,8-dihydrofolate monoglutamate + phosphate + ADP in the cytosol. 7,8-dihydropteroate:L-glutamate ligase (ADP-forming), encoded by (FRACYDRAFT_216117 and FRACYDRAFT_267244) or (FRACYDRAFT_151991) or (FRACYDRAFT_267244) or (FRACYDRAFT_179475 and FRACYDRAFT_247318).

Subsystem: tetrahydrofolate biosynthesis